Clusters of the STRING functional association network
Organism: Pediococcus acidilactici

Mixed, incl. Ribose/Galactose Isomerase, and DeoR-type HTH domain: AOW74845.1, AOW74846.1, AOW74847.1, AOW74848.1, AOW74849.1, lacB
Galactose metabolism, and Periplasmic binding protein-like domain: AOW73499.1, A4V11_00275, AOW73556.1, AOW73573.1, AOW73574.1, AOW73576.1, AOW73577.1, galK, AOW73579.1, galT, AOW73763.1, AOW73797.1, AOW73803.1, ccpA, AOW74071.1, AOW74364.1, AOW74638.1, AOW74715.1, galK-2, AOW75154.1, AOW75156.1
Galactose metabolism: AOW73499.1, A4V11_00275, AOW73574.1, AOW73576.1, AOW73577.1, galK, AOW73579.1, galT, AOW73763.1, AOW74364.1, AOW74638.1, galK-2, AOW75154.1, AOW75156.1
Galactosidase activity, and Galactose mutarotase-like: AOW73499.1, A4V11_00275, AOW73574.1, AOW73576.1, AOW73577.1, AOW73763.1, AOW74638.1, galK-2
Galactose metabolic process, and UDP-glucose metabolic process: galK, AOW73579.1, galT, AOW74364.1, AOW75154.1, AOW75156.1
Periplasmic binding protein-like domain: AOW73556.1, AOW73573.1, AOW73797.1, AOW73803.1, AOW74715.1
Alpha/beta hydrolase fold, and Glycoside hydrolase superfamily: AOW73486.1, AOW73488.1, AOW73489.1, AOW73490.1, AOW73491.1, AOW73492.1, AOW74519.1
Mixed, incl. Glycolysis / Gluconeogenesis, and Pentose phosphate pathway: AOW73572.1, ldhD, pyk, pfkA, prs, AOW74015.1, rbsK, AOW74077.1, pgi, fba, AOW74334.1, gpmA-2, adhP, ldh, fumC, AOW74568.1, AOW74569.1, rbsD, rbsK-2, AOW74572.1, gpmA, eno-2, AOW74653.1, AOW74654.1, AOW74655.1, AOW74656.1, AOW74657.1, AOW74658.1, AOW74718.1, AOW74871.1, deoC, deoB, AOW74907.1, AOW74933.1, AOW74994.1, prs-2, AOW75030.1, AOW75045.1, AOW75046.1, AOW75047.1, AOW75064.1, AOW75093.1, AOW75115.1, budA, AOW75168.1, pgk, tpiA, eno, AOW75202.1, AOW75226.1, AOW75227.1, A4V11_09500
Mixed, incl. Carbon metabolism, and Thiamine pyrophosphate: ldhD, pyk, pfkA, prs, AOW74015.1, rbsK, AOW74077.1, pgi, fba, AOW74334.1, gpmA-2, ldh, fumC, AOW74568.1, AOW74569.1, rbsD, rbsK-2, AOW74572.1, gpmA, eno-2, AOW74653.1, AOW74654.1, AOW74655.1, AOW74656.1, AOW74657.1, AOW74658.1, AOW74718.1, AOW74871.1, deoC, deoB, AOW74907.1, AOW74933.1, AOW74994.1, prs-2, AOW75030.1, AOW75045.1, AOW75046.1, AOW75047.1, AOW75064.1, AOW75115.1, budA, AOW75168.1, pgk, tpiA, eno, AOW75202.1, A4V11_09500
Mixed, incl. Glycolysis / Gluconeogenesis, and Thiamine pyrophosphate: ldhD, pyk, pfkA, AOW74077.1, pgi, fba, AOW74334.1, gpmA-2, ldh, fumC, AOW74568.1, gpmA, eno-2, AOW74653.1, AOW74654.1, AOW74655.1, AOW74656.1, AOW74657.1, AOW74658.1, AOW74718.1, AOW74871.1, AOW74907.1, AOW74933.1, AOW74994.1, AOW75030.1, AOW75045.1, AOW75046.1, AOW75047.1, AOW75064.1, AOW75115.1, budA, AOW75168.1, pgk, tpiA, eno, AOW75202.1, A4V11_09500
Mixed, incl. Glycolytic process, and Thiamine pyrophosphate: ldhD, pyk, pfkA, AOW74077.1, pgi, fba, AOW74334.1, gpmA-2, ldh, gpmA, eno-2, AOW74871.1, AOW74907.1, AOW75045.1, AOW75046.1, AOW75047.1, AOW75064.1, AOW75115.1, budA, AOW75168.1, pgk, tpiA, eno, AOW75202.1
Glycolysis, and Aldehyde-lyase activity: pyk, pfkA, pgi, fba, gpmA-2, gpmA, eno-2, AOW75045.1, AOW75046.1, AOW75047.1, AOW75064.1, AOW75168.1, pgk, tpiA, eno
Glycolysis, and Aldehyde-lyase activity: pyk, pfkA, pgi, fba, AOW75168.1, pgk, tpiA, eno
Lactate dehydrogenase activity, and Pyruvate oxidase: ldhD, AOW74077.1, ldh, AOW74871.1, AOW74907.1
Citrate cycle (TCA cycle), and NADH:flavin oxidoreductase / NADH oxidase family: fumC, AOW74568.1, AOW74653.1, AOW74654.1, AOW74655.1, AOW74656.1, AOW74657.1, AOW74658.1, AOW74718.1, AOW74933.1, AOW74994.1, AOW75030.1, A4V11_09500
Citrate cycle (TCA cycle): AOW74654.1, AOW74655.1, AOW74656.1, AOW74657.1, AOW74658.1
NADH:flavin oxidoreductase / NADH oxidase family, and Citrate cycle (TCA cycle): fumC, AOW74568.1, AOW74718.1, AOW74994.1, AOW75030.1
5-phosphoribose 1-diphosphate metabolic process, and Ribokinase: prs, AOW74015.1, rbsK, deoC, deoB, prs-2
RNA polymerase: rpoZ, AOW74209.1, rpoA, rpoC, rpoB
Alcohol dehydrogenase-like, C-terminal, and Quinone oxidoreductase/zeta-crystallin, conserved site: AOW73572.1, adhP, AOW75093.1, AOW75226.1, AOW75227.1
NADPH regeneration, and Carbohydrate kinase, FGGY: gndA, rpe, AOW74035.1, zwf, AOW74170.1, AOW74171.1, AOW74172.1, AOW74173.1, rpiA, AOW74667.1, AOW74670.1
NADPH regeneration, and Carbohydrate kinase, FGGY: AOW74035.1, zwf, AOW74172.1, AOW74173.1, AOW74667.1, AOW74670.1
SIS domain, and Amino sugar metabolic process: AOW74174.1, nagA, AOW74641.1, murQ, AOW74865.1, AOW74960.1, glmU, nagB, AOW75059.1, AOW75182.1, dacA, AOW75185.1, glmM, glmS, AOW75339.1, nanE, AOW75341.1, AOW75342.1, AOW75343.1, AOW75344.1
Mixed, incl. Amino sugar metabolic process, and SIS domain: nagA, AOW74641.1, murQ, glmU, nagB, AOW75059.1, glmM, glmS, AOW75339.1, nanE, AOW75341.1, AOW75342.1, AOW75343.1, AOW75344.1
N-acetylglucosamine metabolic process, and GlmS/FrlB, SIS domain 2: nagA, glmU, nagB, glmM, glmS
Mixed, incl. Dihydrouridine synthase (Dus), and Diaminopimelate biosynthetic process: nanE, AOW75341.1, AOW75342.1, AOW75343.1, AOW75344.1
Mixed, incl. Ascorbate and aldarate metabolism, and Cell inner membrane: AOW75038.1, AOW75039.1, AOW75040.1, AOW75041.1, AOW75042.1, AOW75043.1, AOW75044.1
Mixed, incl. Pentose metabolic process, and Sodium ion transport: AOW73496.1, AOW73497.1, AOW73498.1, AOW73500.1, AOW73501.1, AOW73502.1, araD, araA, AOW73804.1, AOW73805.1, AOW74520.1, AOW74631.1, AOW74632.1, AOW74633.1, xylB, xylA, AOW74636.1, AOW74637.1, AOW74873.1, AOW74874.1, AOW74875.1, AOW74876.1, xylB-2, AOW75401.1
Mixed, incl. D-xylose metabolic process, and Sodium ion transport: AOW73804.1, AOW73805.1, AOW74520.1, AOW74631.1, AOW74632.1, AOW74633.1, xylB, xylA, AOW74636.1, AOW74637.1, AOW74873.1, AOW74874.1, AOW74875.1, AOW74876.1, xylB-2, AOW75401.1
Xylose metabolism, and D-xylose metabolic process: xylB, xylA, AOW74875.1, AOW74876.1, xylB-2
Xylanase activity, and Transcription regulator HTH-like: AOW73805.1, AOW74631.1, AOW74632.1, AOW74633.1, AOW75401.1
Pentose catabolic process, and Sugar/inositol transporter: AOW73500.1, AOW73501.1, AOW73502.1, araD, araA
Bacterial microcompartment, and Taurine and hypotaurine metabolism: AOW73569.1, AOW73634.1, ackA, AOW74975.1, eutP, AOW74976.1, AOW74977.1, pduC, AOW74979.1, AOW74980.1, AOW74981.1, AOW74982.1, AOW74983.1, AOW74984.1, AOW74985.1, pduM, AOW74987.1, AOW74988.1, AOW74989.1, AOW74990.1, AOW74991.1, ackA-2, AOW74993.1, ackA-3, AOW75037.1
Bacterial microcompartment, and Iron-type alcohol dehydrogenase-like: AOW73569.1, eutP, AOW74976.1, AOW74977.1, pduC, AOW74979.1, AOW74980.1, AOW74981.1, AOW74982.1, AOW74983.1, AOW74984.1, pduM, AOW74987.1, AOW74988.1, AOW74989.1, AOW74990.1, AOW74991.1, AOW74993.1
Bacterial microcompartment, and cob(I)yrinic acid a,c-diamide adenosyltransferase activity: AOW74977.1, pduC, AOW74979.1, AOW74980.1, AOW74981.1, AOW74982.1, AOW74983.1, AOW74984.1, pduM, AOW74987.1, AOW74988.1, AOW74989.1
Cobalamin binding, and Dehydratase medium subunit: AOW74977.1, pduC, AOW74979.1, AOW74980.1, AOW74981.1, AOW74982.1
ATP synthesis: atpC, atpD, atpG, atpA, atpH, atpF, atpE, atpB
Acetokinase family, and Aminobenzoate degradation: AOW73634.1, ackA, AOW74985.1, ackA-2, ackA-3, AOW75037.1
Mixed, incl. Rhodanese-like domain, and Sodium ion transport: AOW73512.1, AOW73562.1, AOW73563.1, AOW73564.1, AOW73565.1, AOW73566.1, AOW73567.1, AOW73568.1, AOW74669.1, AOW74671.1, AOW74672.1, uxaC, AOW74674.1, AOW74675.1, AOW74676.1
Mixed, incl. Glucuronate metabolic process, and D-isomer specific 2-hydroxyacid dehydrogenase, catalytic domain: AOW74671.1, AOW74672.1, uxaC, AOW74674.1, AOW74675.1
